7,8-dihydroneopterin triphosphate biosynthesis in Nitritalea halalkaliphila LW7

Class: Cofactor biosynthesis. Proteins placed by automatic annotation (unreviewed entries).

Sub-pathway: 7,8-dihydroneopterin triphosphate from GTP
Step 1 of 1: GTP cyclohydrolase I (EC 3.5.4.16). Genes: folE (A3SI_15925, I5BY47)
  GTP + H2O = 7,8-dihydroneopterin 3'-triphosphate + formate + H(+) [RHEA:17473]
